Aco031477 targets
Ananas comosus, PlantRegMap

Method: promoter scan with the factor's binding motif, no further support

Genes with the motif in their promoter (235):
Aco000156, Aco000454, Aco000456, Aco000466, Aco000675, Aco000828, Aco000890, Aco000933, Aco001032, Aco001150, Aco001177, Aco001178, Aco001226, Aco001253, Aco001333, Aco001422, Aco001450, Aco001513, Aco001648, Aco001659, Aco002358, Aco002445, Aco002681, Aco002965, Aco003022,
Aco003081, Aco003377, Aco003405, Aco003500, Aco003538, Aco003788, Aco003922, Aco004134, Aco004211, Aco004675, Aco004729, Aco004771, Aco004947, Aco005004, Aco005131, Aco005270, Aco005277, Aco005327, Aco005441, Aco005473, Aco005541, Aco005757, Aco005917, Aco006041, Aco006054,
Aco006155, Aco006215, Aco006218, Aco006325, Aco006384, Aco006451, Aco006602, Aco006635, Aco006645, Aco006836, Aco006982, Aco007064, Aco007102, Aco007103, Aco007116, Aco007176, Aco007219, Aco007227, Aco007252, Aco007301, Aco007448, Aco007491, Aco007495, Aco007575, Aco007585,
Aco007757, Aco008321, Aco008541, Aco008630, Aco008714, Aco008804, Aco008918, Aco009102, Aco009122, Aco009136, Aco009363, Aco009435, Aco009605, Aco009836, Aco010013, Aco010210, Aco010283, Aco010305, Aco010449, Aco010496, Aco010498, Aco010994, Aco011036, Aco011182, Aco011428,
Aco011506, Aco011515, Aco011625, Aco011747, Aco011761, Aco011797, Aco011950, Aco012008, Aco012017, Aco012057, Aco012117, Aco012195, Aco012543, Aco012610, Aco012732, Aco012795, Aco012884, Aco013004, Aco013190, Aco013488, Aco013567, Aco013644, Aco013670, Aco013915, Aco014010,
Aco014233, Aco014353, Aco014355, Aco014392, Aco014418, Aco014457, Aco014676, Aco014726, Aco014741, Aco015029, Aco015137, Aco015371, Aco015451, Aco015471, Aco015814, Aco015900, Aco016485, Aco016659, Aco016712, Aco016799, Aco016848, Aco016884, Aco017255, Aco017428, Aco017657,
Aco017751, Aco017771, Aco017960, Aco017979, Aco018051, Aco018179, Aco018231, Aco018270, Aco018673, Aco018810, Aco018917, Aco018975, Aco018989, Aco019004, Aco019125, Aco019470, Aco019583, Aco019696, Aco019830, Aco019836, Aco019999, Aco020776, Aco021222, Aco021409, Aco021549,
Aco021596, Aco021781, Aco021840, Aco021965, Aco021981, Aco021984, Aco022168, Aco022298, Aco022299, Aco022848, Aco022985, Aco023024, Aco023093, Aco023221, Aco023248, Aco023292, Aco023430, Aco023522, Aco023544, Aco023703, Aco024039, Aco024277, Aco024395, Aco024536, Aco024860,
Aco025662, Aco025663, Aco025888, Aco025913, Aco025938, Aco026357, Aco026688, Aco027009, Aco027089, Aco027308, Aco027415, Aco027478, Aco027739, Aco028090, Aco028430, Aco028441, Aco028473, Aco028884, Aco029188, Aco029528, Aco029793, Aco029869, Aco029871, Aco030138, Aco030319,
Aco030809, Aco030868, Aco030898, Aco031141, Aco031173, Aco031224, Aco031490, Aco031663, Aco031804, Aco031825
